EMBL GEMs Mycoplasma bovigenitalium 51080: Oxidative Phosphorylation
Organism: Mycoplasma bovigenitalium 51080
6 reactions and 1 gene.
The model file names no subsystems; reactions are grouped by the subsystem or pathway that their identifiers have in BiGG, VMH, KEGG or MetaCyc, so a group may be only a fragment of its pathway.

reaction | equation | compartment | EC | gene rule | PMID
Cytochrome oxidase bo3 (ubiquinol-8: 4 protons) (periplasm) | 4 H+ [cytosol] + 0.5 O2 [cytosol] + Ubiquinol-8 [cytosol] => H2O [cytosol] + Ubiquinone-8 [cytosol] + 4 H+ [periplasm] | several | - | - | -
Dimethyl sulfoxide reductase (Demethylmenaquinol 8) | 2-Demethylmenaquinol 8 [cytosol] + Dimethyl sulfoxide [extracellular space] => 2-Demethylmenaquinone 8 [cytosol] + Dimethyl sulfide [extracellular space] + H2O [extracellular space] | several | - | - | -
Succinate dehyrdogenase | Flavin adenine dinucleotide reduced + Ubiquinone-8 => Flavin adenine dinucleotide oxidized + Ubiquinol-8 | cytosol | - | - | -
Thioredoxin reductase (NADPH) | H+ + Nicotinamide adenine dinucleotide phosphate - reduced + Oxidized thioredoxin => Nicotinamide adenine dinucleotide phosphate + Reduced thioredoxin | cytosol | 1.8.1.9 | WP_004420229.1 | -
Trithionate Reductase | Menaquinol 8 [cytosol] + Trithionate [periplasm] => 4 H+ [cytosol] + Menaquinone 8 [cytosol] + Sulfite [periplasm] + Thiosulfate [periplasm] | several | - | - | -
Thiosulfate Dehydrogenase ubiquinone 8  periplasm | Ubiquinol-8 [cytosol] + 2 H+ [periplasm] + Thiosulfate [periplasm] => 2 H+ [cytosol] + Ubiquinone-8 [cytosol] + Hydrogen sulfide [periplasm] + Sulfite [periplasm] | several | - | - | -